Organism: Punica granatum
Source: MapMan bin assignment (PLAZA 5.0)

Genes assigned to this bin (1):
- PGR031G3590

MapMan bin: Carbohydrate metabolism > starch metabolism > biosynthesis > starch synthase activities > starch synthase (SSIV)
Identifier: 3.2.2.4.4
Parent bin: Carbohydrate metabolism > starch metabolism > biosynthesis > starch synthase activities
